A KEGG organism pathway
Organism: Staphylococcus caprae (Prokaryotes > Bacteria > Bacilli > Staphylococcus)
Genes are placed on KEGG's reference pathway by orthology. The organism may not use every step.

[Reactions]
- 5-Oxopentanoate <=> Glutarate. 5-Oxopentanoate + NAD+ + H2O <=> Glutarate + NADH + H+ (R02401, EC 1.2.1.20). Catalysed by succinate-semialdehyde dehydrogenase / glutarate-semialdehyde dehydrogenase: DWB96_00690.
- Acetoacetyl-CoA => Acetyl-CoA. 2 Acetyl-CoA <=> CoA + Acetoacetyl-CoA (R00238, EC 2.3.1.9). Catalysed by acetyl-CoA C-acetyltransferase: DWB96_11655, DWB96_12845.
- [Dihydrolipoyllysine-residue succinyltransferase] S-glutaryldihydrolipoyllysine => Glutaryl-CoA. Glutaryl-CoA + Enzyme N6-(dihydrolipoyl)lysine <=> CoA + [Dihydrolipoyllysine-residue succinyltransferase] S-glutaryldihydrolipoyllysine (R02571, EC 2.3.1.61). Catalysed by 2-oxoglutarate dehydrogenase E2 component (dihydrolipoamide succinyltransferase): sucB (DWB96_07215).
- Enzyme N6-(dihydrolipoyl)lysine => Enzyme N6-(lipoyl)lysine. Enzyme N6-(dihydrolipoyl)lysine + NAD+ <=> Enzyme N6-(lipoyl)lysine + NADH + H+ (R07618, EC 1.8.1.4). Catalysed by dihydrolipoyl dehydrogenase: lpdA (DWB96_06740), lpdA (DWB96_09205).
- D-Lysine <=> 6-Amino-2-oxohexanoate. D-Lysine + 2-Oxo acid <=> 6-Amino-2-oxohexanoate + D-Amino acid (R02851, EC 2.6.1.21). Catalysed by D-alanine transaminase: dat (DWB96_05640).
- 4-Trimethylammoniobutanal => 4-Trimethylammoniobutanoate. 4-Trimethylammoniobutanal + NAD+ + H2O <=> 4-Trimethylammoniobutanoate + NADH + H+ (R03283, EC 1.2.1.3). Catalysed by aldehyde dehydrogenase (NAD+): DWB96_02235, DWB96_04065.

The pathway described above: Lysine degradation - Staphylococcus caprae
KEGG pathway scar00310
Class: Metabolism > Amino acid metabolism
